Organism: Amedibacillus dolichus. Proteins placed by automatic annotation (unreviewed entries).

Sub-pathway: UDP from UMP (UMPK route)
Step 1 of 1: UMP kinase (EC 2.7.4.22). Genes: pyrH (DWZ83_02210, A0A415PQ70)
  UMP + ATP = UDP + ADP [RHEA:24400]

Pathway: CTP biosynthesis via de novo pathway (pyrimidine metabolism) in Amedibacillus dolichus.
